L-ornithine biosynthesis II

Organism: Malus domestica
Source: MdomesticaCyc enzyme list, placed on PMN pathways by enzyme name (computationally predicted pathway/genome database)

Identifier: ARGININE-SYN4-PWY
Pathway class: L-Ornithine Biosynthesis
Evidence in the reference record: computational

Summary (from the reference record of this pathway):
General Background L-ornithine is an amino acid, but it is not a component of proteins nor is it coded for by DNA. In mammals, it plays a role in the urea cycle for the disposal of ammonia where it is synthesized from L-arginine by arginase 1. It is also a precursor of L-arginine synthesis in the urea cycle and nitric oxide biosynthesis II (mammals). The initial steps of ornithine biosynthesis in lower organisms proceeds either via N acetylated intermediates or the use of a dedicated carrier protein to protect the intermediates. This is presumed to prevent the spontaneous cyclization of glutamate derivatives, which leads to proline biosynthesis [PMID 12633501]. Indeed in mammals, L-glutamate-5-semialdehyde can spontaneously cyclize to (S)-1-pyrroline-5-carboxylate, an intermediate in L-proline biosynthesis I. In lower organisms that lack the nitric oxide biosynthesis II (mammals) and urea cycle, ornithine participates in the de novo biosynthesis of L-arginine. About this Pathway This pathway describes the de novo biosynthesis of L-ornithine from 2-oxoglutarate which occurs in the mitochondria. L-glutamate is formed from 2-oxoglutarate within the mitochondrial matrix by the mitochondrial glutamate dehydrogenases [PMID 8207021]. L-glutamate is then converted to L-glutamate-5-semialdehyde by mitochondrial δ-1-pyrroline-5-carboxylate synthase [PMID 8761662]. The conversion of L-glutamate-5-semialdehyde to L-ornithine occurs within the mitochondrial lumen by ornithine aminotransferase [PMID 2507357]. At this point, L-ornithine can enter either nitric oxide biosynthesis II (mammals) or urea cycle to synthesize L-arginine.

Reaction steps:
1. NAD(P)H + 2-oxoglutarate + ammonium + H+ <=> NAD(P)+ + H2O + L-glutamate (EC 1.4.1.3; GLUTAMATE-DEHYDROGENASE-NADP+-RXN)
   enzyme: glutamate dehydrogenase, encoded by MD01G1174400, MD04G1055700, MD04G1241400, MD05G1237100, MD06G1047200, MD06G1140900, MD07G1241100, MD09G1196200, MD10G1043700, MD10G1307200, MD12G1003600, MD13G1107100, MD14G1002500, MD15G1086200, MD17G1176900, MD00G1113900, MD00G1175600, MD00G1175700
2. L-glutamate + ATP => γ-L-glutamyl 5-phosphate + ADP (EC 2.7.2.11; GLUTKIN-RXN)
   enzyme: glutamate 5-kinase, encoded by MD01G1140200, MD04G1136200, MD07G1204500, MD12G1150700, MD00G1141100
3. γ-L-glutamyl 5-phosphate + NADPH + H+ => L-glutamate 5-semialdehyde + phosphate + NADP+ (EC 1.2.1.41; GLUTSEMIALDEHYDROG-RXN)
   enzyme: glutamate-5-semialdehyde dehydrogenase, encoded by MD01G1140200, MD04G1136200, MD07G1204500, MD12G1150700, MD00G1141100
4. L-glutamate + L-glutamate 5-semialdehyde => L-ornithine + 2-oxoglutarate (EC 2.6.1.13; ORNITHINE-GLU-AMINOTRANSFERASE-RXN)
   enzyme: ornithine aminotransferase, encoded by MD05G1281300, MD10G1260100

Genes (25): MD01G1174400, MD04G1055700, MD04G1241400, MD05G1237100, MD06G1047200, MD06G1140900, MD07G1241100, MD09G1196200, MD10G1043700, MD10G1307200, MD12G1003600, MD13G1107100, MD14G1002500, MD15G1086200, MD17G1176900, MD00G1113900, MD00G1175600, MD00G1175700, MD01G1140200, MD04G1136200, MD07G1204500, MD12G1150700, MD00G1141100, MD05G1281300, MD10G1260100
